# Folate biosynthesis - Shewanella zhangzhouensis
KEGG pathway szh00790
Organism: Shewanella zhangzhouensis (Prokaryotes > Bacteria > other Gammaproteobacteria > Shewanella)
The steps and any description are KEGG's general ones. This genome's genes are matched to them by orthology.
Class: Metabolism > Metabolism of cofactors and vitamins

Tetrahydrofolate biosynthesis, GTP => THF (module M00126, complete in this genome)
(1) GTP => Formamidopyrimidine nucleoside triphosphate. GTP + H2O <=> Formamidopyrimidine nucleoside triphosphate (R00428, EC 3.5.4.16). Catalysed by GTP cyclohydrolase IA: folE (K0H63_01695).
(2) Formamidopyrimidine nucleoside triphosphate => 2,5-Diaminopyrimidine nucleoside triphosphate. Formamidopyrimidine nucleoside triphosphate + H2O <=> 2,5-Diaminopyrimidine nucleoside triphosphate + Formate (R05046, EC 3.5.4.16). Catalysed by GTP cyclohydrolase IA: folE.
(3) 2,5-Diaminopyrimidine nucleoside triphosphate <=> 2,5-Diamino-6-(5'-triphosphoryl-3',4'-trihydroxy-2'-oxopentyl)-amino-4-oxopyrimidine (R05048, EC 3.5.4.16). Catalysed by GTP cyclohydrolase IA: folE.
(4) 2,5-Diamino-6-(5'-triphosphoryl-3',4'-trihydroxy-2'-oxopentyl)-amino-4-oxopyrimidine => 7,8-Dihydroneopterin 3'-triphosphate. 7,8-Dihydroneopterin 3'-triphosphate + H2O <=> 2,5-Diamino-6-(5'-triphosphoryl-3',4'-trihydroxy-2'-oxopentyl)-amino-4-oxopyrimidine (R04639, EC 3.5.4.16). Catalysed by GTP cyclohydrolase IA: folE.
(5) 7,8-Dihydroneopterin 3'-triphosphate => Dihydroneopterin phosphate. Reaction R04638. No gene is listed for this step.
(6) Dihydroneopterin phosphate => 7,8-Dihydroneopterin. Reaction R04621. No gene is listed for this step.
- Alternative to steps 5-6: 7,8-Dihydroneopterin 3'-triphosphate => 7,8-Dihydroneopterin. 7,8-Dihydroneopterin 3'-triphosphate + 3 H2O <=> 7,8-Dihydroneopterin + 3 Orthophosphate (R04620, EC 3.1.3.1). Catalysed by alkaline phosphatase: K0H63_02680; alkaline phosphatase D: K0H63_16050.
(7) 7,8-Dihydroneopterin => 6-(Hydroxymethyl)-7,8-dihydropterin. 7,8-Dihydroneopterin <=> Glycolaldehyde + 6-(Hydroxymethyl)-7,8-dihydropterin (R03504, EC 4.1.2.25). Catalysed by 7,8-dihydroneopterin aldolase/epimerase/oxygenase: folB (K0H63_04545).
(8) 6-(Hydroxymethyl)-7,8-dihydropterin => 6-Hydroxymethyl-7,8-dihydropterin diphosphate. ATP + 6-(Hydroxymethyl)-7,8-dihydropterin <=> AMP + 6-Hydroxymethyl-7,8-dihydropterin diphosphate (R03503, EC 2.7.6.3). Catalysed by 2-amino-4-hydroxy-6-hydroxymethyldihydropteridine diphosphokinase: folK (K0H63_04275), folK (K0H63_04550).
(9) From the product of step 7: 6-(Hydroxymethyl)-7,8-dihydropterin => Dihydropteroate. 6-(Hydroxymethyl)-7,8-dihydropterin + 4-Aminobenzoate <=> Dihydropteroate + H2O (R03066, EC 2.5.1.15). Catalysed by dihydropteroate synthase: folP (K0H63_05190).
(10) From the product of step 8: 6-Hydroxymethyl-7,8-dihydropterin diphosphate => Dihydropteroate. 6-Hydroxymethyl-7,8-dihydropterin diphosphate + 4-Aminobenzoate <=> Diphosphate + Dihydropteroate (R03067, EC 2.5.1.15). Catalysed by dihydropteroate synthase: folP.
(11) Dihydropteroate => Dihydrofolate. ATP + Dihydropteroate + L-Glutamate <=> ADP + Orthophosphate + Dihydrofolate (R02237, EC 6.3.2.12, 6.3.2.17). Catalysed by dihydrofolate synthase / folylpolyglutamate synthase: folC (K0H63_12015).
(12) Dihydrofolate <=> Tetrahydrofolate. Tetrahydrofolate + NAD+ <=> Dihydrofolate + NADH + H+ (R00936, EC 1.5.1.3). Catalysed by dihydrofolate reductase: folA (K0H63_15560). Alternatively: Tetrahydrofolate + NADP+ <=> Dihydrofolate + NADPH + H+ (R00939, EC 1.5.1.3). Catalysed by dihydrofolate reductase: folA.

Molybdenum cofactor biosynthesis, GTP => molybdenum cofactor (module M00880, complete in this genome)
(1) GTP => (8S)-3',8-Cyclo-7,8-dihydroguanosine 5'-triphosphate. GTP + S-Adenosyl-L-methionine + Reduced acceptor <=> (8S)-3',8-Cyclo-7,8-dihydroguanosine 5'-triphosphate + 5'-Deoxyadenosine + L-Methionine + Acceptor (R09394, EC 4.1.99.22). Catalysed by GTP 3',8-cyclase: moaA (K0H63_00560), moaA (K0H63_19230).
(2) (8S)-3',8-Cyclo-7,8-dihydroguanosine 5'-triphosphate => Precursor Z. (8S)-3',8-Cyclo-7,8-dihydroguanosine 5'-triphosphate + H2O <=> Precursor Z + Diphosphate (R11372, EC 4.6.1.17). Catalysed by cyclic pyranopterin monophosphate synthase: moaC (K0H63_19240).
(3) Precursor Z => Molybdopterin. Precursor Z + 2 Thiocarboxy-[sulfur-carrier protein] <=> Molybdopterin + 2 Sulfur-carrier protein (R09395, EC 2.8.1.12). Catalysed by molybdopterin synthase catalytic subunit: moaE (K0H63_19250).
(4) Molybdopterin => Adenylated molybdopterin. ATP + Molybdopterin <=> Diphosphate + Adenylated molybdopterin (R09726, EC 2.7.7.75). Catalysed by molybdopterin adenylyltransferase: moaB (K0H63_19235); molybdopterin adenylyltransferase: mog (K0H63_00300).
(5) Adenylated molybdopterin => Molybdoenzyme molybdenum cofactor. Adenylated molybdopterin + Molybdate <=> Molybdoenzyme molybdenum cofactor + AMP + H2O (R09735, EC 2.10.1.1). Catalysed by molybdopterin molybdotransferase: K0H63_00565, K0H63_00660.

PreQ1 biosynthesis, GTP => 7-Aminomethyl-7-deazaguanine (module M00988, partly present)
(1) GTP => Formamidopyrimidine nucleoside triphosphate. Reaction R00428 (folE), as in step 1 of module M00126.
(2) Formamidopyrimidine nucleoside triphosphate => 2,5-Diaminopyrimidine nucleoside triphosphate. Reaction R05046 (folE), as in step 2 of module M00126.
(3) 2,5-Diaminopyrimidine nucleoside triphosphate => 2,5-Diamino-6-(5'-triphosphoryl-3',4'-trihydroxy-2'-oxopentyl)-amino-4-oxopyrimidine. Reaction R05048 (folE), as in step 3 of module M00126.
(4) 2,5-Diamino-6-(5'-triphosphoryl-3',4'-trihydroxy-2'-oxopentyl)-amino-4-oxopyrimidine => 7,8-Dihydroneopterin 3'-triphosphate. Reaction R04639 (folE), as in step 4 of module M00126.
(5) 7,8-Dihydroneopterin 3'-triphosphate => 6-Carboxy-5,6,7,8-tetrahydropterin. Reaction R09959. No gene is listed for this step.
(6) 6-Carboxy-5,6,7,8-tetrahydropterin => 7-Carboxy-7-carbaguanine. 6-Carboxy-5,6,7,8-tetrahydropterin <=> 7-Carboxy-7-carbaguanine + Ammonia (R10002, EC 4.3.99.3). Catalysed by 7-carboxy-7-deazaguanine synthase: queE (K0H63_10200).
(7) 7-Carboxy-7-carbaguanine => 7-Cyano-7-carbaguanine. 2 ATP + Ammonia + 7-Carboxy-7-carbaguanine <=> 2 AMP + 2 Diphosphate + 7-Cyano-7-carbaguanine (R09978, EC 6.3.4.20). Catalysed by 7-cyano-7-deazaguanine synthase: queC (K0H63_10205).
(8) 7-Cyano-7-carbaguanine => 7-Aminomethyl-7-carbaguanine. 7-Aminomethyl-7-carbaguanine + 2 NADP+ <=> 7-Cyano-7-carbaguanine + 2 NADPH + 2 H+ (R07605, EC 1.7.1.13). Catalysed by 7-cyano-7-deazaguanine reductase: queF (K0H63_06110).

Further reactions
- GTP => 2,5-Diamino-6-(5-phospho-D-ribosylamino)pyrimidin-4(3H)-one. GTP + 4 H2O <=> Formate + 2,5-Diamino-6-(5-phospho-D-ribosylamino)pyrimidin-4(3H)-one + 2 Orthophosphate (R00425, EC 3.5.4.25). Catalysed by GTP cyclohydrolase II: ribA (K0H63_06930); 3,4-dihydroxy 2-butanone 4-phosphate synthase / GTP cyclohydrolase II: ribB (K0H63_05510).
- 7,8-Dihydroneopterin 3'-triphosphate <=> 7,8-Dihydromonapterin 3'-triphosphate (R11082, EC 5.1.99.7). Catalysed by D-erythro-7,8-dihydroneopterin triphosphate epimerase: folX (K0H63_07965).
- 7,8-Dihydroneopterin => 7,8-Dihydroxanthopterin. 7,8-Dihydroneopterin + Oxygen <=> 7,8-Dihydroxanthopterin + Formate + Glycolaldehyde (R11037, EC 1.13.11.81). Catalysed by 7,8-dihydroneopterin aldolase/epimerase/oxygenase: folB.
- 7,8-Dihydroneopterin <=> 7,8-Dihydromonapterin (R11073, EC 5.1.99.8). Catalysed by 7,8-dihydroneopterin aldolase/epimerase/oxygenase: folB.
- Dihydrofolate <=> Folate. Dihydrofolate + NAD+ <=> Folate + NADH + H+ (R02235, EC 1.5.1.3). Catalysed by dihydrofolate reductase: folA.
- Folate => Tetrahydrofolate. Tetrahydrofolate + 2 NAD+ <=> Folate + 2 NADH + 2 H+ (R00937, EC 1.5.1.3). Catalysed by dihydrofolate reductase: folA.
- Tetrahydrofolate <=> THF-L-glutamate. ATP + Tetrahydrofolate + L-Glutamate <=> ADP + Orthophosphate + THF-L-glutamate (R00942, EC 6.3.2.17). Catalysed by dihydrofolate synthase / folylpolyglutamate synthase: folC.
- Folate => Tetrahydrofolate. Tetrahydrofolate + 2 NADP+ <=> Folate + 2 NADPH + 2 H+ (R00940, EC 1.5.1.3). Catalysed by dihydrofolate reductase: folA.
- Dihydrofolate <=> Folate. Dihydrofolate + NADP+ <=> Folate + NADPH + H+ (R02236, EC 1.5.1.3). Catalysed by dihydrofolate reductase: folA.
- Tetrahydrobiopterin => 4a-Hydroxytetrahydrobiopterin. L-Phenylalanine + Tetrahydrobiopterin + Oxygen <=> L-Tyrosine + 4a-Hydroxytetrahydrobiopterin (R07211, EC 1.14.16.1). Catalysed by phenylalanine-4-hydroxylase: phhA (K0H63_12435).
- 4a-Hydroxytetrahydrobiopterin => Dihydrobiopterin. 4a-Hydroxytetrahydrobiopterin <=> Dihydrobiopterin + H2O (R04734, EC 4.2.1.96). Catalysed by 4a-hydroxytetrahydrobiopterin dehydratase: K0H63_12430.
- 7,8-Dihydrobiopterin => Tetrahydrobiopterin. Tetrahydrobiopterin + NADP+ <=> 7,8-Dihydrobiopterin + NADPH + H+ (R11765, EC 1.5.1.3, 1.5.1.33). Catalysed by dihydrofolate reductase: folA; pteridine reductase: K0H63_09875.
- Molybdoenzyme molybdenum cofactor => Guanylyl molybdenum cofactor. Molybdoenzyme molybdenum cofactor + GTP <=> Guanylyl molybdenum cofactor + Diphosphate (R11581, EC 2.7.7.77). Catalysed by molybdenum cofactor guanylyltransferase: mobA (K0H63_00570).
- Molybdoenzyme molybdenum cofactor => Cytidylyl molybdenum cofactor. Molybdoenzyme molybdenum cofactor + CTP <=> Cytidylyl molybdenum cofactor + Diphosphate (R11582, EC 2.7.7.76). Catalysed by molybdenum cofactor cytidylyltransferase: K0H63_18785.
- Chorismate => 4-Amino-4-deoxychorismate. Chorismate + L-Glutamine <=> 4-Amino-4-deoxychorismate + L-Glutamate (R01716, EC 2.6.1.85). Catalysed by para-aminobenzoate synthetase component II: K0H63_16525; para-aminobenzoate synthetase component I: pabB (K0H63_09090).
- 4-Amino-4-deoxychorismate => 4-Aminobenzoate. 4-Amino-4-deoxychorismate <=> 4-Aminobenzoate + Pyruvate (R05553, EC 4.1.3.38). Catalysed by 4-amino-4-deoxychorismate lyase: pabC (K0H63_11455).
- Biopterin => Tetrahydrobiopterin. Tetrahydrobiopterin + 2 NADP+ <=> Biopterin + 2 NADPH + 2 H+ (R01812, EC 1.5.1.33). Catalysed by pteridine reductase: K0H63_09875.
- Biopterin => 7,8-Dihydrobiopterin. 7,8-Dihydrobiopterin + NADP+ <=> Biopterin + NADPH + H+ (R12644, EC 1.5.1.33). Catalysed by pteridine reductase: K0H63_09875.
- THF-polyglutamate <=> THF-polyglutamate. ATP + THF-polyglutamate(n) + L-Glutamate <=> ADP + Orthophosphate + THF-polyglutamate(n+1) (R04241, EC 6.3.2.17). Catalysed by dihydrofolate synthase / folylpolyglutamate synthase: folC.

Modules complete in this genome
- Tetrahydrofolate biosynthesis, GTP => THF (M00126)
- Molybdenum cofactor biosynthesis, GTP => molybdenum cofactor (M00880)
